Organism: Brucella canis ATCC 23365. Proteins placed by automatic annotation (unreviewed entries).

Sub-pathway: CO(2) and NH(3) from urea (urease route)
Step 1 of 1: urease (EC 3.5.1.5). Genes: ureA (BCAN_A1383, A9M612), ureB (BCAN_A1384, A9M613), ureC (BCAN_A1385, A9M614), ureA (BCAN_A0271, A9M7V3), ureB (BCAN_A0272, A9M7V4), ureC (BCAN_A0273, A9M7V5)
  urea + 2 H2O + H(+) = hydrogencarbonate + 2 NH4(+) [RHEA:20557]

Pathway: urea degradation (nitrogen metabolism) in Brucella canis ATCC 23365.
